MapMan bin: Redox homeostasis > tocopherol biosynthesis > MPBQ-methyltransferase (VTE3)
Species: Saccharum spontaneum
Database: MapMan bin assignment (PLAZA 5.0)
Identifier: 10.6.4
Parent bin: Redox homeostasis > tocopherol biosynthesis

Genes assigned to this bin (3):
- Sspon.02G0031450-2B
- Sspon.02G0031450-3C
- Sspon.02G0031450-4D
